Pathway: mRNA surveillance pathway - Cryptosporidium parvum
KEGG pathway cpv03015
Organism: Cryptosporidium parvum (Eukaryotes > Protists > Alveolates > Apicomplexans)
Genes are placed on KEGG's reference pathway by orthology. The organism may not use every step.
Class: Genetic Information Processing > Translation

The mRNA surveillance pathway is a quality control mechanism that detects and degrades abnormal mRNAs. These pathways include nonsense-mediated mRNA decay (NMD), nonstop mRNA decay (NSD), and no-go decay (NGD). NMD is a mechanism that eliminates mRNAs containing premature translation-termination codons (PTCs). In vertebrates, PTCs trigger efficient NMD when located upstream of an exon junction complex (EJC). Upf3, together with Upf1 and Upf2, may signal the presence of the PTC to the 5'end of the transcript, resulting in decapping and rapid exonucleolytic digestion of the mRNA. In the NSD pathway, which targets mRNAs lacking termination codons, the ribosome is believed to translate through the 3' untranslated region and stall at the end of the poly(A) tail. NSD involves an eRF3-like protein, Ski7p, which is hypothesized to bind the empty A site of the ribosome and recruit the exosome to degrade the mRNA from the 3' end. NGD targets mRNAs with stalls in translation elongation for endonucleolytic cleavage in a process involving the Dom34 and Hbs1 proteins.

[Interactions and regulation (reference wiring, genes placed by orthology)]
- The complex of cgd6_400 [FIP1L1] + cgd8_460 [CPSF3] + cgd6_1730 [CPSF4]/cgd5_1070 [CPSF4] binds the complex of cgd7_4140 [PFS2] + cgd8_3960 [WDR82] + cgd8_3720 [MPE1] + cgd7_2670 [PPP1C].
- cgd2_3970 [MSI]/cgd5_700 [MSI]/cgd5_3270 [MSI] binds cgd6_3010 [PABPC].
- cgd2_2070 [ERF3] binds cgd6_3010 [PABPC].
- HBS1 eRFS. GTpase. (RNA metabolism binds pelota/Dom34.

[Genes]
- cgd6_1700: RRM domain containing protein [K12883]
- eIF4A-1 (cgd7_3940): eukaryotic translation initiation factor 4A-1; RNA SFII helicase [K13025; EC 5.6.2.7]
- cgd8_4750: Dbp5p-like eIF4A-1-family RNA SFII helicase [K18655; EC 5.6.2.7]
- cgd7_310: hypothetical protein [K18723]
- cgd8_3900: Sub2p like superfamily II helicase involved in snRNP biogenesis [K12812; EC 5.6.2.7]
- Abd1p (cgd7_2910): RNA (guanine-7-methyltransferase (cap methyltransferase) [K00565; EC 2.1.1.56]
- cgd6_410: Sgn1p-like RRM domain containing protein [K14396]
- NUDIX domain protein (cgd6_3810): mRNA cleavage factor-like protein Im like, plant+animal group [K14397]
- pap1p (cgd4_930): poly A polymerase (eukaryotic type) [K14376; EC 2.7.7.19]
- cgd5_2880: C1p1p GTpase. Pre-mRNA cleavaage complex protein [K14399; EC 2.7.1.78]
- cgd8_460: cleavage and polyadenylation specifity factor protein, CPSF metallobeta-lactamase [K14403; EC 3.1.27.-]
- cgd6_1730: cleavage and polyadenylation specificity factor 4-like; 3x Zn C3H1 domains [K14404]
- cgd5_1070: CCCH RNA binding domain involved in RNA metabolism [K14404]
- cgd6_400: Pre-mRNA polyadenylation factor [K14405]
- cgd8_3720: D441/Mpe1p like protein with a zinc knuckle (C2HC) and PhD Zn finger domain [K15541]
- cgd7_4140: WD40 domain protein [K15542]
- cgd8_3960: RIKEN cDNA 9430077D24 gene [K14962]
- cgd7_2670: serine/threonine protein phosphatase [K06269; EC 3.1.3.16]
- cgd4_820: WD repeat protein [K14406]
- cgd1_1310: cleavage stimulation factor subunit 2 that has a CSF1 like RRM domain [K14407]
- cgd2_3970: RRM domain containing protein [K14411]
- cgd5_700: musashi. RRM domain containing protein, splicing related [K14411]
- cgd5_3270: RNA recognition motif (RRM)-containing protein [K14411]
- cgd6_3010: poly(a)-binding protein fabm [K13126]
- cgd6_3380: Erf1 eukaryotic translation termination factor 1; N-terminal RNAseH plus pelota domain containing protein [K03265]
- cgd2_2070: translation elongation factor EF-1, subunit alpha [K03267]
- cgd7_810: protein phosphatase PP2A, calcineurin like phosphoesterase superfamily [K04382; EC 3.1.3.16]
- cgd5_4070: hypothetical protein [K04382; EC 3.1.3.16]
- phosphatase subunit gene g4-1 (cgd6_4380): of possible animal origin; EF-hand, calcium binding domains [K11583]
- cgd7_4970: protein phosphatase 2A regulatory subunit (contains a conserved version of EF hands) [K11583]
- cgd4_290: protein phosphatase 2A regulatory B subunit [K11584]
- HBS1 eRFS. GTpase. (RNA metabolism (cgd8_1120): translation) [K14416]
- pelota/Dom34 (cgd8_1830): pelota like RNA binding domain [K06965]
